A KEGG organism pathway
Organism: Ixodes scapularis (black-legged tick) (Eukaryotes > Animals > other Arthropods > Chelicerates)
Genes are placed on KEGG's reference pathway by orthology. The organism may not use every step.

[Genes]
- sfl (120847479): bifunctional heparan sulfate N-deacetylase/N-sulfotransferase [K02577; EC 3.5.1.-, 2.8.2.8]

This pathway is Glycosaminoglycan biosynthesis - heparan sulfate / heparin - Ixodes scapularis (black-legged tick).
KEGG pathway isc00534
Class: Metabolism > Glycan biosynthesis and metabolism
